Pentose phosphate pathway in Halalkalibacter krulwichiae

Class: Carbohydrate degradation. Proteins placed by automatic annotation (unreviewed entries).

Sub-pathway: D-glyceraldehyde 3-phosphate and beta-D-fructose 6-phosphate from D-ribose 5-phosphate and D-xylulose 5-phosphate (non-oxidative stage)
Step 2 of 3: transaldolase (EC 2.2.1.2). Genes: tal (BkAM31D_24610, A0A1X9MH90)
  D-sedoheptulose 7-phosphate + D-glyceraldehyde 3-phosphate = D-erythrose 4-phosphate + beta-D-fructose 6-phosphate [RHEA:17053]

Sub-pathway: D-ribulose 5-phosphate from D-glucose 6-phosphate (oxidative stage)
Step 1 of 3: glucose-6-phosphate dehydrogenase (NADP(+)) (EC 1.1.1.49); glucose-6-phosphate dehydrogenase [NAD(P)(+)] (EC 1.1.1.363). Genes: zwf_1 (BkAM31D_07275, A0A1X9M8E7), zwf_3 (BkAM31D_16310, A0A1X9MI59), zwf_2 (BkAM31D_13040, A0A1X9MJA5)
  D-glucose 6-phosphate + NADP(+) = 6-phospho-D-glucono-1,5-lactone + NADPH + H(+) [RHEA:15841]
Step 3 of 3: phosphogluconate dehydrogenase (NADP(+)-dependent, decarboxylating) (EC 1.1.1.44). Genes: gndA_1 (BkAM31D_12365, A0A1X9MAS9)
  6-phospho-D-gluconate + NADP(+) = D-ribulose 5-phosphate + CO2 + NADPH [RHEA:10116]
